# Citrate cycle (TCA cycle) - Columba livia (rock pigeon)
KEGG pathway clv00020
Organism: Columba livia (rock pigeon) (Eukaryotes > Animals > Birds > other Neoaves)
Genes are placed on KEGG's reference pathway by orthology. The organism may not use every step.
Class: Metabolism > Carbohydrate metabolism

[Citrate cycle (TCA cycle, Krebs cycle) (module M00009, complete in this genome)]
(1) Acetyl-CoA + Oxaloacetate <=> Citrate. Citrate + CoA <=> Acetyl-CoA + H2O + Oxaloacetate (R00351, EC 2.3.3.1). Catalysed by citrate synthase: CS (102085617).
(2) Citrate <=> Isocitrate. Citrate <=> cis-Aconitate + H2O (R01325, EC 4.2.1.3). Catalysed by aconitate hydratase: ACO2 (102087373), ACO1 (102098614). Then: Isocitrate <=> cis-Aconitate + H2O (R01900, EC 4.2.1.3). Catalysed by aconitate hydratase: ACO2, ACO1. Alternatively: Citrate <=> Isocitrate (R01324, EC 4.2.1.3). Catalysed by aconitate hydratase: ACO2, ACO1.
(3) Isocitrate => 2-Oxoglutarate. Isocitrate + NADP+ <=> Oxalosuccinate + NADPH + H+ (R01899, EC 1.1.1.42). Catalysed by isocitrate dehydrogenase: IDH2 (102086175), IDH1 (102088917). Then: Oxalosuccinate <=> 2-Oxoglutarate + CO2 (R00268, EC 1.1.1.42). Catalysed by isocitrate dehydrogenase: IDH2, IDH1. Alternatively: Isocitrate + NADP+ <=> 2-Oxoglutarate + CO2 + NADPH + H+ (R00267, EC 1.1.1.42). Catalysed by isocitrate dehydrogenase: IDH2, IDH1. Alternatively: Isocitrate + NAD+ <=> 2-Oxoglutarate + CO2 + NADH + H+ (R00709, EC 1.1.1.41). Catalysed by isocitrate dehydrogenase (NAD+): IDH3A (102084068), IDH3B (102089326).
(4) 2-Oxoglutarate + Enzyme N6-(lipoyl)lysine => [Dihydrolipoyllysine-residue succinyltransferase] S-succinyldihydrolipoyllysine. 2-Oxoglutarate + Thiamin diphosphate <=> 3-Carboxy-1-hydroxypropyl-ThPP + CO2 (R00621, EC 1.2.4.2). Catalysed by 2-oxoglutarate dehydrogenase E1 component: OGDH (102090775), OGDHL (102093181). Then: 3-Carboxy-1-hydroxypropyl-ThPP + Enzyme N6-(lipoyl)lysine <=> [Dihydrolipoyllysine-residue succinyltransferase] S-succinyldihydrolipoyllysine + Thiamin diphosphate (R03316, EC 1.2.4.2). Catalysed by 2-oxoglutarate dehydrogenase E1 component: OGDH, OGDHL. Alternatively: 2-Oxoglutarate + Enzyme N6-(lipoyl)lysine <=> [Dihydrolipoyllysine-residue succinyltransferase] S-succinyldihydrolipoyllysine + CO2 (R01700, EC 1.2.4.2). Catalysed by 2-oxoglutarate dehydrogenase E1 component: OGDH, OGDHL.
(5) [Dihydrolipoyllysine-residue succinyltransferase] S-succinyldihydrolipoyllysine <=> Succinyl-CoA + Enzyme N6-(dihydrolipoyl)lysine. Succinyl-CoA + Enzyme N6-(dihydrolipoyl)lysine <=> CoA + [Dihydrolipoyllysine-residue succinyltransferase] S-succinyldihydrolipoyllysine (R02570, EC 2.3.1.61). Catalysed by 2-oxoglutarate dehydrogenase E2 component (dihydrolipoamide succinyltransferase): DLST (102087026).
(6) Enzyme N6-(dihydrolipoyl)lysine <=> Enzyme N6-(lipoyl)lysine. Enzyme N6-(dihydrolipoyl)lysine + NAD+ <=> Enzyme N6-(lipoyl)lysine + NADH + H+ (R07618, EC 1.8.1.4). Catalysed by dihydrolipoyl dehydrogenase: DLD (102096110).
(7) Succinyl-CoA <=> Succinate. GTP + Succinate + CoA <=> GDP + Orthophosphate + Succinyl-CoA (R00432, EC 6.2.1.4). Catalysed by succinyl-CoA synthetase alpha subunit: SUCLG1 (102087293); succinyl-CoA synthetase beta subunit: SUCLA2 (102086209), SUCLG2 (102095395). Alternatively: ITP + Succinate + CoA <=> IDP + Orthophosphate + Succinyl-CoA (R00727, EC 6.2.1.4). Catalysed by succinyl-CoA synthetase alpha subunit: SUCLG1; succinyl-CoA synthetase beta subunit: SUCLA2, SUCLG2.
(8) Succinate <=> Fumarate. Quinone + Succinate <=> Hydroquinone + Fumarate (R02164, EC 1.3.5.1). Catalysed by succinate dehydrogenase (ubiquinone) flavoprotein subunit: SDHA (102093871); succinate dehydrogenase (ubiquinone) iron-sulfur subunit: 102091815; succinate dehydrogenase (ubiquinone) cytochrome b560 subunit: SDHC (102095156); succinate dehydrogenase (ubiquinone) membrane anchor subunit: SDHD (102089042).
(9) Fumarate <=> (S)-Malate. (S)-Malate <=> Fumarate + H2O (R01082, EC 4.2.1.2). Catalysed by fumarate hydratase, class II: FH (102093688).
(10) (S)-Malate <=> Oxaloacetate. (S)-Malate + NAD+ <=> Oxaloacetate + NADH + H+ (R00342, EC 1.1.1.37). Catalysed by malate dehydrogenase: MDH1 (102084654); malate dehydrogenase: MDH2 (102096727).

[Pyruvate oxidation, pyruvate => acetyl-CoA (module M00307, complete in this genome)]
(1) Pyruvate + Thiamin diphosphate => 2-(alpha-Hydroxyethyl)thiamine diphosphate. Pyruvate + Thiamin diphosphate <=> 2-(alpha-Hydroxyethyl)thiamine diphosphate + CO2 (R00014, EC 1.2.4.1). Catalysed by pyruvate dehydrogenase E1 component subunit alpha: PDHA1 (102087787); pyruvate dehydrogenase E1 component subunit beta: PDHB (102084295).
(2) 2-(alpha-Hydroxyethyl)thiamine diphosphate + Enzyme N6-(lipoyl)lysine <=> [Dihydrolipoyllysine-residue acetyltransferase] S-acetyldihydrolipoyllysine + Thiamin diphosphate (R03270, EC 1.2.4.1). Catalysed by pyruvate dehydrogenase E1 component subunit alpha: PDHA1; pyruvate dehydrogenase E1 component subunit beta: PDHB.
(3) [Dihydrolipoyllysine-residue acetyltransferase] S-acetyldihydrolipoyllysine <=> Acetyl-CoA + Enzyme N6-(dihydrolipoyl)lysine. Acetyl-CoA + Enzyme N6-(dihydrolipoyl)lysine <=> CoA + [Dihydrolipoyllysine-residue acetyltransferase] S-acetyldihydrolipoyllysine (R02569, EC 2.3.1.12). Catalysed by pyruvate dehydrogenase E2 component (dihydrolipoyllysine-residue acetyltransferase): DLAT (102089430).
- Alternative to steps 1-3: Pyruvate => Acetyl-CoA. Pyruvate + CoA + NAD+ <=> Acetyl-CoA + CO2 + NADH + H+ (R00209, EC 1.2.1.104). Catalysed by pyruvate dehydrogenase E1 component subunit alpha: PDHA1; pyruvate dehydrogenase E1 component subunit beta: PDHB; dihydrolipoyl dehydrogenase: DLD; pyruvate dehydrogenase E2 component (dihydrolipoyllysine-residue acetyltransferase): DLAT.
(4) Enzyme N6-(dihydrolipoyl)lysine <=> Enzyme N6-(lipoyl)lysine. Reaction R07618 (DLD), as in step 6 of module M00009.

[Further reactions]
- Acetyl-CoA + Oxaloacetate <=> Citrate. ATP + Citrate + CoA <=> ADP + Orthophosphate + Acetyl-CoA + Oxaloacetate (R00352, EC 2.3.3.8). Catalysed by ATP citrate (pro-S)-lyase: ACLY (102097494).
- Oxaloacetate => Phosphoenolpyruvate. GTP + Oxaloacetate <=> GDP + Phosphoenolpyruvate + CO2 (R00431, EC 4.1.1.32). Catalysed by phosphoenolpyruvate carboxykinase (GTP): PCK1 (102096352).
- Oxaloacetate => Phosphoenolpyruvate. ITP + Oxaloacetate <=> IDP + Phosphoenolpyruvate + CO2 (R00726, EC 4.1.1.32). Catalysed by phosphoenolpyruvate carboxykinase (GTP): PCK1.

[Other genes on the map]
- PDHX (102097567): pyruvate dehydrogenase protein X component, mitochondrial isoform X1 [K13997]

[Modules complete in this genome]
- Citrate cycle, first carbon oxidation, oxaloacetate => 2-oxoglutarate (M00010)
- Citrate cycle, second carbon oxidation, 2-oxoglutarate => oxaloacetate (M00011)
- Gluconeogenesis, oxaloacetate => fructose-6P (M00003)
- Citrate cycle (TCA cycle, Krebs cycle) (M00009)
- Pyruvate oxidation, pyruvate => acetyl-CoA (M00307)
